EMBL GEMs Rhodococcus kunmingensis DSM 45001: Lysine metabolism
Organism: Rhodococcus kunmingensis DSM 45001
6 reactions and 4 genes.
The model file names no subsystems; reactions are grouped by the subsystem or pathway that their identifiers have in BiGG, VMH, KEGG or MetaCyc, so a group may be only a fragment of its pathway.

1. Lysine oxygenase, EC 1.13.12.2
   L-Lysine + O2 → CO2 + H+ + H2O + 5-Aminopentanamide  (cytosol)

2. APENTAMAH, EC 3.5.1.30
   H2O + 5-Aminopentanamide → 5-Aminopentanoate + Ammonia  (cytosol)

3. 5-aminopentanoate:2-oxoglutarate aminotransferase, EC 2.6.1.48
   2-Oxoglutarate + 5-Aminopentanoate ⇌ L-Glutamate + 5-Oxopentanoate  (cytosol)
   Genes: WP_068277324.1

4. Glutarate-semialdehyde:NAD+ oxidoreductase, EC 1.2.1.20
   H2O + NAD+ + 5-Oxopentanoate → 2 H+ + NADH + Glutarate  (cytosol)
   Genes: WP_068274259.1 or WP_068274942.1

5. Glutaryl-CoA synthetase, EC 6.2.1.6
   ATP + CoA + Glutarate → ADP + Phosphate + Glutaryl-CoA  (cytosol)

6. Glutaryl-CoA dehydrogenase (citosol), EC 1.3.99.7
   FAD + H+ + Glutaryl-CoA → Crotonoyl-CoA + CO2 + FADH2  (cytosol)
   Genes: WP_068274364.1

Genes: WP_068277324.1, WP_068274364.1, WP_068274259.1, WP_068274942.1